Glycerophospholipid metabolism in Sinomonas humi

Class: Membrane lipid metabolism. Proteins placed by automatic annotation (unreviewed entries).

Member: glycerol-3-phosphate dehydrogenase [NAD(P)(+)] (EC 1.1.1.94); glycerol-3-phosphate dehydrogenase (NAD(+)) (EC 1.1.1.8). Genes: gpsA (LK10_20040, A0A0B2AF77)
  sn-glycerol 3-phosphate + NAD(+) = dihydroxyacetone phosphate + NADH + H(+) [RHEA:11092]
  sn-glycerol 3-phosphate + NADP(+) = dihydroxyacetone phosphate + NADPH + H(+) [RHEA:11096]
